Transport in Paeniglutamicibacter antarcticus W2
Subsystem of EMBL GEMs Paeniglutamicibacter antarcticus W2, a genome-scale metabolic model of Paeniglutamicibacter antarcticus W2. It holds 90 reactions and 81 genes.
The model file names no subsystems; reactions are grouped by the subsystem or pathway that their identifiers have in BiGG, VMH, KEGG or MetaCyc, so a group may be only a fragment of its pathway.

- H+ [extracellular space] + 2-Phosphoglycolate [extracellular space] <-> 2-Phosphoglycolate [cytosol] + H+ [cytosol]. 2 Phosphoglycolate transport inout via proton symport, no gene assigned.
- L Arabinitol [extracellular space] <-> L Arabinitol [cytosol]. L arabinitol transport via passive diffusion, no gene assigned.
- ATP [cytosol] + H2O [cytosol] + R Acetoin [extracellular space] -> ADP [cytosol] + H+ [cytosol] + Phosphate [cytosol] + R Acetoin [cytosol]. Acetoin transport via ABC system, no gene assigned.
- Acetyl-cystine-bimane [cytosol] <-> Acetyl-cystine-bimane [extracellular space]. ACYSBMNt, no gene assigned.
- Putrescine [cytosol] + Agmatine [periplasm] <-> Agmatine [cytosol] + Putrescine [periplasm]. Agmatine/putrescine antiporter (periplasm), encoded by WP_068735807.1.
- L-Arabinose [extracellular space] + H+ [extracellular space] <-> L-Arabinose [cytosol] + H+ [cytosol]. L-arabinose transport via proton symport, encoded by WP_068736150.1 or WP_084382185.1.
- L-Asparagine [extracellular space] + H+ [extracellular space] <-> L-Asparagine [cytosol] + H+ [cytosol]. L asparagine reversible transport via proton symport, encoded by WP_068734586.1.
- Beta-Alanine [extracellular space] + H+ [extracellular space] -> Beta-Alanine [cytosol] + H+ [cytosol]. Beta Alanine transport in via proton symport, encoded by WP_068735702.1 or WP_084382546.1.
- Bimane [cytosol] <-> Bimane [extracellular space]. BMNt, no gene assigned.
- ATP [cytosol] + H2O [cytosol] + Butanesulfonate [extracellular space] -> ADP [cytosol] + H+ [cytosol] + Phosphate [cytosol] + Butanesulfonate [cytosol]. Butanesulfonate transport via ABC system, encoded by WP_068735852.1 and WP_068735854.1 and WP_084382377.1.
- ATP [cytosol] + Cadmium [cytosol] + H2O [cytosol] -> ADP [cytosol] + H+ [cytosol] + Phosphate [cytosol] + Cadmium [extracellular space]. Cadmium transport out via ABC system (EC 3.6.3.46), encoded by WP_068737998.1.
- ATP [cytosol] + H2O [cytosol] + Choline [extracellular space] -> ADP [cytosol] + Choline [cytosol] + H+ [cytosol] + Phosphate [cytosol]. Choline transport via ABC system, encoded by WP_068733213.1 and WP_068733215.1 and WP_068733217.1 and WP_068733219.1.
- Calcium [extracellular space] + Citrate [extracellular space] + H+ [extracellular space] -> Calcium [cytosol] + Citrate [cytosol] + H+ [cytosol]. Citrate transport in via Ca complex, encoded by WP_068735901.1.
- H+ [cytosol] + 2 Chloride [extracellular space] <-> 2 Chloride [cytosol] + H+ [extracellular space]. Chloride transport via proton antiport (2:1) (periplasm), no gene assigned.
- Co2+ [cytosol] <-> Co2+ [extracellular space]. Cobalt (Co+2) transport via diffusion (extracellular to cytoplasm), encoded by WP_068735789.1.
- ATP [cytosol] + H2O [cytosol] + L-Carnitine [extracellular space] -> ADP [cytosol] + L-Carnitine [cytosol] + H+ [cytosol] + Phosphate [cytosol]. L-carnitine transport via ABC system, encoded by WP_068733213.1 and WP_068733215.1 and WP_068733217.1 and WP_068733219.1.
- Cytidine [extracellular space] + H+ [extracellular space] -> Cytidine [cytosol] + H+ [cytosol]. Cytidine transport in via proton symport, no gene assigned.
- H+ [extracellular space] + Diacetyl [cytosol] -> H+ [cytosol] + Diacetyl [extracellular space]. Diacetyl transport out via proton antiport, no gene assigned.
- D-Alanine [extracellular space] + H+ [extracellular space] <-> D-Alanine [cytosol] + H+ [cytosol]. D-alanine transport via proton symport, encoded by WP_068731378.1 or WP_068732059.1 or WP_068733658.1 or WP_068735807.1 or WP_068735941.1.
- Dodecanoate (n-C12:0) [periplasm] + H+ [periplasm] -> Dodecanoate (n-C12:0) [cytosol] + H+ [cytosol]. Dodecanoate transport via proton symport, encoded by WP_068734829.1.
- H+ [extracellular space] + D-Serine [extracellular space] <-> H+ [cytosol] + D-Serine [cytosol]. D-serine transport via proton symport, encoded by WP_068732059.1 or WP_068735807.1 or WP_068735941.1.
- Ethanolamine [extracellular space] + H+ [extracellular space] -> Ethanolamine [cytosol] + H+ [cytosol]. Ethanolamine transport inout via proton symport, encoded by WP_084382312.1.
- ATP [cytosol] + H2O [cytosol] + Ethanesulfonate [extracellular space] -> ADP [cytosol] + H+ [cytosol] + Phosphate [cytosol] + Ethanesulfonate [cytosol]. Ethanesulfonate transport via ABC system, encoded by WP_068735852.1 and WP_068735854.1 and WP_084382377.1.
- ATP [cytosol] + H2O [cytosol] + Fe2+ [extracellular space] -> ADP [cytosol] + Fe2+ [cytosol] + H+ [cytosol] + Phosphate [cytosol]. Iron (II) transport via ABC system, encoded by WP_068737765.1.
- Fe3+ [extracellular space] -> Fe3+ [cytosol]. Ferric iron uptake, plasma membrane, encoded by WP_068731358.1 and WP_068731360.1 and WP_068731362.1.
- H+ [extracellular space] + Folate [extracellular space] <-> H+ [cytosol] + Folate [cytosol]. Folate transport via proton simport, no gene assigned.
- Phosphoenolpyruvate [cytosol] + D-Fructose [extracellular space] -> D-Fructose 1-phosphate [cytosol] + Pyruvate [cytosol]. D-fructose transport via PEP:Pyr PTS, encoded by WP_068731751.1.
- Fumarate [extracellular space] + H+ [extracellular space] <-> Fumarate [cytosol] + H+ [cytosol]. Fumarate reversible transport via symport, encoded by WP_068738210.1.
- D-Galactose [extracellular space] + H+ [extracellular space] -> D-Galactose [cytosol] + H+ [cytosol]. D galactose transport in via proton symport, encoded by WP_068734452.1 or WP_084382185.1.
- ATP [cytosol] + H2O [cytosol] + D-Glucose [extracellular space] -> ADP [cytosol] + D-Glucose [cytosol] + H+ [cytosol] + Phosphate [cytosol]. D-glucose transport via ABC system (EC 3.6.3.17), encoded by WP_068738699.1 and WP_084382140.1 and WP_084382572.1.
- H+ [extracellular space] + D Gluconate [extracellular space] -> H+ [cytosol] + D Gluconate [cytosol]. D gluconate transport via proton symport, encoded by WP_068733167.1.
- D-Gluconate [extracellular space] + H+ [extracellular space] <-> D-Gluconate [cytosol] + H+ [cytosol]. D-gluconate transport via proton symport, reversible, encoded by WP_068733167.1.
- D-Glucuronate [extracellular space] + H+ [extracellular space] <-> D-Glucuronate [cytosol] + H+ [cytosol]. D-glucuronate transport via proton symport, reversible, no gene assigned.
- ATP [cytosol] + H2O [cytosol] + L-Glutamine [extracellular space] -> ADP [cytosol] + L-Glutamine [cytosol] + H+ [cytosol] + Phosphate [cytosol]. L-glutamine transport via ABC system (EC 3.6.3.21), encoded by (WP_068737636.1 and WP_068737638.1 and WP_068737640.1) or (WP_068731322.1 and WP_068736586.1 and WP_068736587.1 and WP_068736592.1).
- ATP [cytosol] + H2O [cytosol] + L-Glutamate [extracellular space] -> ADP [cytosol] + L-Glutamate [cytosol] + H+ [cytosol] + Phosphate [cytosol]. L-glutamate transport via ABC system (EC 3.6.3.21), encoded by WP_068737352.1 and WP_084382492.1.
- L-Glutamate [extracellular space] + H+ [extracellular space] <-> L-Glutamate [cytosol] + H+ [cytosol]. L glutamate transport via proton symport  reversible, encoded by WP_068738728.1.
- ATP [cytosol] + H2O [cytosol] + Glycine [periplasm] -> ADP [cytosol] + Glycine [cytosol] + H+ [cytosol] + Phosphate [cytosol]. Glycine transport via ABC system, encoded by WP_068736872.1 and WP_068736874.1 and WP_068736876.1 and WP_068736878.1 and WP_068736880.1.
- ATP [cytosol] + H2O [cytosol] + Glycine betaine [extracellular space] -> ADP [cytosol] + Glycine betaine [cytosol] + H+ [cytosol] + Phosphate [cytosol]. Glycine betaine transport via ABC system, encoded by WP_068733213.1 and WP_068733215.1 and WP_068733217.1 and WP_068733219.1.
- Glycine betaine [extracellular space] + H+ [extracellular space] <-> Glycine betaine [cytosol] + H+ [cytosol]. Glycine betaine transport via proton symport, reversible, encoded by WP_084382487.1 or WP_084382555.1.
- Glycerol [extracellular space] -> Glycerol [cytosol]. Glycerol transport via uniport (facilitated diffusion), encoded by WP_084382283.1.
- ATP [cytosol] + H2O [cytosol] + Hexanesulfonate [extracellular space] -> ADP [cytosol] + H+ [cytosol] + Phosphate [cytosol] + Hexanesulfonate [cytosol]. Hexanesulfonate transport via ABC system, encoded by WP_068735852.1 and WP_068735854.1 and WP_084382377.1.
- H+ [extracellular space] + L-Histidine [extracellular space] <-> H+ [cytosol] + L-Histidine [cytosol]. L histidine reversible transport via proton symport, encoded by WP_068735807.1.
- H+ [extracellular space] + L-Isoleucine [extracellular space] <-> H+ [cytosol] + L-Isoleucine [cytosol]. L isoleucine reversible transport via proton symport, encoded by WP_068736988.1.
- ATP [cytosol] + H2O [cytosol] + Isethionate [extracellular space] -> ADP [cytosol] + H+ [cytosol] + Phosphate [cytosol] + Isethionate [cytosol]. Isethionate transport via ABC system, encoded by WP_068735852.1 and WP_068735854.1 and WP_084382377.1.
- H+ [extracellular space] + L-Leucine [extracellular space] <-> H+ [cytosol] + L-Leucine [cytosol]. L leucine reversible transport via proton symport, encoded by WP_068736988.1.
- L-Leucine [periplasm] + Sodium [periplasm] <-> L-Leucine [cytosol] + Sodium [cytosol]. L-leucine transport in via sodium symport, no gene assigned.
- L-Lactate [cytosol] + H+ [extracellular space] -> H+ [cytosol] + L-Lactate [extracellular space]. L LACt3, encoded by WP_084382597.1.
- H+ [extracellular space] + L-Malate [extracellular space] <-> H+ [cytosol] + L-Malate [cytosol]. L malate reversible transport via proton symport, encoded by WP_068738210.1.
- ATP [cytosol] + H2O [cytosol] + Maltose [extracellular space] -> ADP [cytosol] + H+ [cytosol] + Maltose [cytosol] + Phosphate [cytosol]. Maltose transport via ABC system (EC 3.6.3.19), encoded by WP_068738699.1 and WP_084382140.1 and WP_084382572.1.
- ATP [cytosol] + H2O [cytosol] + Maltoheptaose [extracellular space] -> ADP [cytosol] + H+ [cytosol] + Maltoheptaose [cytosol] + Phosphate [cytosol]. MALTHPabc, encoded by WP_068738699.1 and WP_084382140.1 and WP_084382572.1.
- ATP [cytosol] + H2O [cytosol] + L-Methionine [extracellular space] -> ADP [cytosol] + H+ [cytosol] + L-Methionine [cytosol] + Phosphate [cytosol]. L-methionine transport via ABC system, encoded by (WP_068734396.1 and WP_068734401.1 and WP_084382275.1) or (WP_068736517.1 and WP_068736519.1 and WP_084382275.1).
- ATP [cytosol] + H2O [cytosol] + L Methionine S oxide [extracellular space] -> ADP [cytosol] + H+ [cytosol] + Phosphate [cytosol] + L Methionine S oxide [cytosol]. L methionine S oxide transport via ABC system, encoded by WP_068734396.1 and WP_068734401.1 and WP_084382275.1.
- Magnesium [extracellular space] -> Magnesium [cytosol]. Magnesium transport in/out via permease (no H+), encoded by WP_068732975.1 or WP_068735789.1 or WP_068736566.1.
- ATP [cytosol] + H2O [cytosol] + Mn2+ [extracellular space] -> ADP [cytosol] + H+ [cytosol] + Mn2+ [cytosol] + Phosphate [cytosol]. Manganese transport via ABC system (EC 3.6.3.35), encoded by WP_068732979.1.
- H+ [extracellular space] + Mn2+ [extracellular space] -> H+ [cytosol] + Mn2+ [cytosol]. Manganese transport in via proton symport, encoded by WP_068737623.1.
- ATP [cytosol] + H2O [cytosol] + Molybdate [extracellular space] -> ADP [cytosol] + H+ [cytosol] + Molybdate [cytosol] + Phosphate [cytosol]. Molybdate transport via ABC system (EC 3.6.3.29), no gene assigned.
- ATP [cytosol] + H2O [cytosol] + Methanesulfonate [extracellular space] -> ADP [cytosol] + H+ [cytosol] + Methanesulfonate [cytosol] + Phosphate [cytosol]. Methanesulfonate transport via ABC system, encoded by WP_068735852.1 and WP_068735854.1 and WP_084382377.1.
- Sodium [cytosol] + 2 H+ [extracellular space] -> 2 H+ [cytosol] + Sodium [extracellular space]. Sodium proton antiporter (H:NA is 2), encoded by WP_068736736.1.
- Nitrite [cytosol] + Nitrate [extracellular space] -> Nitrate [cytosol] + Nitrite [extracellular space]. Nitrate transport in via nitrite antiport, encoded by WP_068731722.1.
- H+ [extracellular space] + L-Phenylalanine [extracellular space] <-> H+ [cytosol] + L-Phenylalanine [cytosol]. L phenylalanine reversible transport via proton symport, encoded by WP_068735807.1.
- ATP [cytosol] + H2O [cytosol] + Phosphate [extracellular space] -> ADP [cytosol] + H+ [cytosol] + 2 Phosphate [cytosol]. Phosphate transport via ABC system (EC 3.6.3.27), encoded by WP_068735685.1.
- ATP [cytosol] + H2O [cytosol] + L-Proline [extracellular space] -> ADP [cytosol] + H+ [cytosol] + Phosphate [cytosol] + L-Proline [cytosol]. L-proline transport via ABC system, encoded by WP_068733213.1 and WP_068733215.1 and WP_068733217.1 and WP_068733219.1.
- ATP [cytosol] + H2O [cytosol] + L-Serine [periplasm] -> ADP [cytosol] + H+ [cytosol] + Phosphate [cytosol] + L-Serine [cytosol]. L-serine transport via ABC system (periplasm), encoded by WP_068736872.1 and WP_068736874.1 and WP_068736876.1 and WP_068736878.1 and WP_068736880.1.
- H+ [extracellular space] + L-Serine [extracellular space] <-> H+ [cytosol] + L-Serine [cytosol]. L serine reversible transport via proton symport, encoded by WP_068735807.1 or WP_068735941.1.
- H+ [extracellular space] + Shikimate [extracellular space] <-> H+ [cytosol] + Shikimate [cytosol]. SKMt2, encoded by WP_068738744.1.
- H+ [extracellular space] + Sulfate [extracellular space] -> H+ [cytosol] + Sulfate [cytosol]. Sulfate transport in via proton symport, encoded by WP_068732585.1 or WP_068738057.1.
- ATP [cytosol] + H2O [cytosol] + Spermidine [extracellular space] -> ADP [cytosol] + H+ [cytosol] + Phosphate [cytosol] + Spermidine [cytosol]. Spermidine transport via ABC system (EC 3.6.3.31), no gene assigned.
- H+ [periplasm] + Spermidine [periplasm] -> H+ [cytosol] + Spermidine [cytosol]. Spermidine transport in via proton symport, no gene assigned.
- Sulfur [extracellular space] <-> Sulfur [cytosol]. Sulfur diffusion, spontaneous (no gene).
- ATP [cytosol] + H2O [cytosol] + Sulfoacetate [extracellular space] -> ADP [cytosol] + H+ [cytosol] + Phosphate [cytosol] + Sulfoacetate [cytosol]. Sulfoacetate transport via ABC system, encoded by WP_068735852.1 and WP_068735854.1 and WP_084382377.1.
- ATP [cytosol] + H2O [cytosol] + Taurine [extracellular space] -> ADP [cytosol] + H+ [cytosol] + Phosphate [cytosol] + Taurine [cytosol]. Taurine transport via ABC system (EC 3.6.3.36), encoded by WP_068735852.1 and WP_068735854.1 and WP_084382377.1.
- H+ [extracellular space] + Thymidine [extracellular space] -> H+ [cytosol] + Thymidine [cytosol]. Thymidine transport in via proton symport, no gene assigned.
- H+ [extracellular space] + Thymine [extracellular space] <-> H+ [cytosol] + Thymine [cytosol]. Thymine transport inout via proton symport, no gene assigned.
- H+ [extracellular space] + L-Threonine [extracellular space] <-> H+ [cytosol] + L-Threonine [cytosol]. L threonine reversible transport via proton symport, encoded by WP_084382303.1.
- ATP [cytosol] + H2O [cytosol] + Trehalose [extracellular space] -> ADP [cytosol] + H+ [cytosol] + Phosphate [cytosol] + Trehalose [cytosol]. Trehalose  transport via ABC system, encoded by WP_068738699.1 and WP_084382140.1 and WP_084382572.1.
- H+ [extracellular space] + L-Tryptophan [extracellular space] <-> H+ [cytosol] + L-Tryptophan [cytosol]. L tryptophan reversible transport via proton symport, encoded by WP_068735807.1.
- H+ [periplasm] + Tetradecanoate (n-C14:0) [periplasm] -> H+ [cytosol] + Tetradecanoate (n-C14:0) [cytosol]. Tetradecanoate transport via proton symport, encoded by WP_068734829.1.
- H+ [extracellular space] + L-Tyrosine [extracellular space] <-> H+ [cytosol] + L-Tyrosine [cytosol]. L tyrosine reversible transport via proton symport, encoded by WP_068735807.1.
- H+ [extracellular space] + Uracil [extracellular space] -> H+ [cytosol] + Uracil [cytosol]. Uracil transport in via proton symport, encoded by WP_068735482.1.
- H+ [extracellular space] + Urate [extracellular space] <-> H+ [cytosol] + Urate [cytosol]. Urate permease, no gene assigned.
- H+ [extracellular space] + L-Valine [extracellular space] <-> H+ [cytosol] + L-Valine [cytosol]. L valine reversible transport via proton symport, encoded by WP_068736988.1.
- Cadmium [cytosol] + H+ [extracellular space] + Potassium [extracellular space] -> H+ [cytosol] + Potassium [cytosol] + Cadmium [extracellular space]. Cadminum transport out via antiport, encoded by WP_068734890.1.
- Potassium [cytosol] + Sodium [extracellular space] -> Sodium [cytosol] + Potassium [extracellular space]. NAKtr, encoded by WP_068737632.1.
- ATP [cytosol] + H2O [cytosol] + Potassium [extracellular space] -> ADP [cytosol] + H+ [cytosol] + Potassium [cytosol] + Phosphate [cytosol]. Potassium ABC transporter (EC 3.6.3.12), encoded by WP_068733721.1 and WP_068733723.1 and WP_068733724.1.
- Zinc [cytosol] + H+ [extracellular space] + Potassium [extracellular space] -> H+ [cytosol] + Potassium [cytosol] + Zinc [extracellular space]. Zinc transport out via antiport, encoded by WP_068734890.1.
- ATP [cytosol] + H2O [cytosol] + Zinc [extracellular space] -> ADP [cytosol] + H+ [cytosol] + Phosphate [cytosol] + Zinc [cytosol]. Zinc transport via ABC system (EC 3.6.3.5), encoded by WP_068732979.1.
- ATP [cytosol] + H2O [cytosol] + Cu2+ [extracellular space] -> ADP [cytosol] + Cu2+ [cytosol] + H+ [cytosol] + Phosphate [cytosol]. Copper transport via ABC system (EC 3.6.3.4), encoded by WP_068732549.1.
- ATP [cytosol] + Cu2+ [cytosol] + H2O [cytosol] -> ADP [cytosol] + H+ [cytosol] + Phosphate [cytosol] + Cu2+ [extracellular space]. Copper export via ATPase (EC 3.6.3.4), encoded by WP_058955492.1 or WP_068732549.1.
- ATP [cytosol] + H2O [cytosol] + D-Ribose [extracellular space] -> ADP [cytosol] + H+ [cytosol] + Phosphate [cytosol] + D-Ribose [cytosol]. D-ribose transport via ABC system (EC 3.6.3.17), encoded by (WP_068738699.1 and WP_084382140.1 and WP_084382572.1) or (WP_068732481.1 and WP_068734311.1 and WP_068734316.1 and WP_068734318.1).
- ATP [cytosol] + H2O [cytosol] + D-Ribose [cytosol] -> ADP [cytosol] + H+ [cytosol] + Phosphate [cytosol] + D-Ribose [extracellular space]. D ribose transport out via ABC system, encoded by WP_068732481.1 and WP_068734311.1 and WP_068734316.1 and WP_068734318.1.

Genes: WP_068735807.1, WP_068736150.1, WP_084382185.1, WP_068734586.1, WP_068735702.1, WP_084382546.1, WP_068735852.1, WP_068735854.1, WP_084382377.1, WP_068737998.1, WP_068734890.1, WP_068733213.1, WP_068733215.1, WP_068733217.1, WP_068733219.1, WP_068735901.1, WP_068735789.1, WP_068732549.1, WP_058955492.1, WP_068731378.1, WP_068732059.1, WP_068733658.1, WP_068735941.1, WP_068734829.1, WP_084382312.1, WP_068737765.1, WP_068731358.1, WP_068731360.1, WP_068731362.1, WP_068731751.1, WP_068738210.1, WP_068734452.1, WP_068738699.1, WP_084382140.1, WP_084382572.1, WP_068733167.1, WP_068737636.1, WP_068737638.1, WP_068737640.1, WP_068731322.1, WP_068736586.1, WP_068736587.1, WP_068736592.1, WP_068737352.1, WP_084382492.1, WP_068738728.1, WP_068736872.1, WP_068736874.1, WP_068736876.1, WP_068736878.1, WP_068736880.1, WP_084382487.1, WP_084382555.1, WP_084382283.1, WP_068736988.1, WP_068733721.1, WP_068733723.1, WP_068733724.1, WP_084382597.1, WP_068734396.1, WP_068734401.1, WP_084382275.1, WP_068736517.1, WP_068736519.1, WP_068732975.1, WP_068736566.1, WP_068732979.1, WP_068737623.1, WP_068737632.1, WP_068736736.1, WP_068731722.1, WP_068735685.1, WP_068732481.1, WP_068734311.1, WP_068734316.1, WP_068734318.1, WP_068738744.1, WP_068732585.1, WP_068738057.1, WP_084382303.1, WP_068735482.1